# PH01000901G0540 targets (part 2 of 3)

Organism: Phyllostachys heterocycla
Source: PlantRegMap
Method: promoter scan with the factor's binding motif, no further support

Genes with the motif in their promoter, continued:
PH01004966G0100, PH01000999G0480, PH01000468G0950, PH01000101G0940, PH01004654G0090, PH01000180G0990, PH01002723G0020, PH01000812G0640, PH01001513G0440, PH01000830G0420, PH01000715G0200, PH01000907G0600, PH01000809G0460, PH01001405G0460, PH01003280G0040, PH01003165G0160, PH01000215G0530, PH01004068G0150, PH01000731G0290, PH01001630G0350, PH01003966G0040, PH01000357G0630, PH01000002G1400, PH01000051G1770, PH01003819G0200,
PH01004445G0010, PH01000979G0500, PH01001166G0340, PH01001459G0190, PH01000021G0320, PH01001627G0400, PH01000800G0330, PH01001563G0420, PH01002145G0090, PH01007103G0040, PH01001928G0200, PH01004351G0020, PH01000981G0470, PH01000078G0860, PH01000030G2390, PH01000031G1260, PH01002228G0280, PH01000161G0100, PH01000134G0990, PH01002317G0040, PH01001738G0040, PH01000001G2110, PH01000552G0660, PH01001550G0410, PH01002404G0070,
PH01008618G0010, PH01001126G0390, PH01000265G0490, PH01000083G1190, PH01001020G0120, PH01003027G0130, PH01000105G0060, PH01000478G1050, PH01003099G0150, PH01000968G0230, PH01000713G0350, PH01000006G1420, PH01000019G2510, PH01000737G0660, PH01000020G1080, PH01001473G0050, PH01000474G0760, PH01001958G0130, PH01003574G0050, PH01001716G0170, PH01000577G0520, PH01003551G0010, PH01001042G0210, PH01001156G0010, PH01007581G0020,
PH01001218G0060, PH01001468G0030, PH01004580G0040, PH01000815G0640, PH01001120G0600, PH01001817G0120, PH01001071G0200, PH01000524G0030, PH01000535G0790, PH01000417G0970, PH01000180G0820, PH01001042G0380, PH01000081G1160, PH01001287G0150, PH01002143G0260, PH01000028G2500, PH01035278G0010, PH01000068G0780, PH01000779G0720, PH01003268G0240, PH01000138G0640, PH01000311G0640, PH01004401G0170, PH01001369G0130, PH01001805G0490,
PH01000626G0750, PH01000043G1970, PH01000181G1540, PH01000121G1560, PH01000171G1050, PH01000082G0800, PH01000500G0020, PH01000297G0030, PH01000024G2430, PH01001576G0470, PH01000554G0650, PH01000343G0410, PH01000744G0140, PH01000077G1120, PH01000117G0420, PH01000638G0270, PH01000487G0240, PH01000248G0210, PH01001236G0480, PH01000051G1910, PH01003134G0110, PH01001045G0070, PH01002703G0240, PH01002395G0300, PH01005699G0020,
PH01004456G0090, PH01003150G0250, PH01000477G0740, PH01000982G0600, PH01000317G0890, PH01000890G0140, PH01003645G0140, PH01000142G0730, PH01000091G0580, PH01000075G0960, PH01008340G0020, PH01003190G0090, PH01102274G0010, PH01001659G0050, PH01002193G0410, PH01003917G0020, PH01001566G0150, PH01001181G0080, PH01001233G0110, PH01000243G0760, PH01003163G0170, PH01001462G0130, PH01001599G0350, PH01000708G0340, PH01004584G0030,
PH01000089G0450, PH01000174G1000, PH01001239G0360, PH01002847G0260, PH01000173G0990, PH01000165G0770, PH01003851G0060, PH01000136G1370, PH01002791G0200, PH01000543G0180, PH01002636G0180, PH01000925G0470, PH01000252G1130, PH01000075G1830, PH01002563G0120, PH01003333G0020, PH01002885G0210, PH01000093G0820, PH01002419G0380, PH01000700G0350, PH01004329G0080, PH01005962G0040, PH01000019G2270, PH01000915G0450, PH01001179G0110,
PH01000115G0290, PH01001439G0210, PH01000421G0460, PH01000040G0430, PH01004448G0020, PH01000019G1790, PH01003332G0200, PH01003662G0020, PH01000192G0180, PH01000056G0470, PH01000005G3370, PH01000042G0980, PH01000216G0800, PH01000058G1330, PH01001525G0110, PH01000247G0440, PH01000084G0230, PH01003433G0040, PH01000895G0580, PH01003299G0090, PH01000746G0570, PH01000154G0840, PH01002030G0300, PH01000503G0850, PH01004105G0040,
PH01000003G2490, PH01000632G0430, PH01000743G0660, PH01004358G0030, PH01000343G0160, PH01000080G0420, PH01001397G0020, PH01000883G0620, PH01000985G0450, PH01002854G0180, PH01000449G0270, PH01002242G0370, PH01000423G0430, PH01003626G0090, PH01000836G0530, PH01001969G0110, PH01002160G0010, PH01000068G1320, PH01000617G0820, PH01004221G0070, PH01001767G0010, PH01000942G0280, PH01002182G0340, PH01000399G0720, PH01002314G0300,
PH01000030G1730, PH01004034G0130, PH01002374G0170, PH01006223G0050, PH01003491G0180, PH01000243G0710, PH01000353G0570, PH01000943G0720, PH01000440G1000, PH01002135G0170, PH01000106G1310, PH01000181G0090, PH01003684G0040, PH01000546G0950, PH01003000G0130, PH01000998G0320, PH01001742G0350, PH01001367G0280, PH01002773G0050, PH01000122G1350, PH01003726G0110, PH01001615G0050, PH01000350G1030, PH01001176G0200, PH01001032G0490,
PH01000277G1020, PH01000327G0730, PH01000953G0360, PH01002692G0240, PH01000251G1020, PH01001933G0030, PH01000130G1500, PH01004099G0150, PH01000382G0520, PH01002616G0280, PH01001287G0090, PH01000277G0390, PH01000760G0180, PH01000685G0020, PH01000117G0610, PH01003137G0160, PH01000756G0290, PH01000044G1720, PH01001902G0090, PH01001598G0080, PH01000653G0700, PH01000475G0490, PH01004706G0160, PH01008377G0020, PH01000974G0320,
PH01001153G0580, PH01004798G0030, PH01002449G0050, PH01001639G0210, PH01000001G0880, PH01002571G0190, PH01002233G0330, PH01001379G0190, PH01004469G0120, PH01003579G0140, PH01003517G0060, PH01000858G0520, PH01002661G0220, PH01001667G0170, PH01000276G1230, PH01001325G0470, PH01000176G0920, PH01000161G1070, PH01003366G0140, PH01001567G0120, PH01000468G0670, PH01000666G0640, PH01000345G0880, PH01003711G0200, PH01000395G0770,
PH01000592G0750, PH01003417G0090, PH01001063G0080, PH01001235G0240, PH01072491G0010, PH01003858G0140, PH01001943G0150, PH01000789G0260, PH01000076G0800, PH01000416G0270, PH01000304G0800, PH01002448G0280, PH01005057G0010, PH01000841G0100, PH01000938G0140, PH01000022G1870, PH01000281G1220, PH01000716G0290, PH01001240G0380, PH01000095G0830, PH01001551G0070, PH01007054G0020, PH01000443G0690, PH01001579G0460, PH01001144G0090,
PH01002605G0130, PH01001014G0590, PH01003606G0260, PH01001112G0390, PH01000174G0270, PH01000253G0210, PH01001858G0360, PH01004341G0170, PH01001606G0250, PH01001085G0160, PH01000591G0530, PH01000014G0070, PH01005579G0050, PH01000207G0080, PH01000186G0190, PH01001914G0370, PH01004027G0130, PH01000024G0900, PH01000633G0470, PH01001149G0510, PH01000111G0230, PH01000923G0230, PH01005072G0040, PH01005160G0040, PH01000725G0080,
PH01001798G0020, PH01001984G0110, PH01000972G0190, PH01000294G0320, PH01001987G0170, PH01000349G1160, PH01002383G0280, PH01000174G1100, PH01001028G0480, PH01001658G0270, PH01001739G0210, PH01000256G0260, PH01002320G0230, PH01001641G0280, PH01001482G0420, PH01002438G0120, PH01000129G1000, PH01006257G0040, PH01000265G0070, PH01000386G0880, PH01002517G0190, PH01000298G0040, PH01001070G0600, PH01004789G0060, PH01000429G0620,
PH01001639G0320, PH01000104G0620, PH01000019G0310, PH01000992G0400, PH01000268G0950, PH01003063G0300, PH01000361G0050, PH01000078G1460, PH01002629G0020, PH01000678G0660, PH01001010G0020, PH01001131G0620, PH01002207G0260, PH01000437G0820, PH01000799G0140, PH01001042G0160, PH01003126G0120, PH01000513G0690, PH01002514G0230, PH01002184G0360, PH01000218G1040, PH01003034G0250, PH01003196G0190, PH01001599G0310, PH01001853G0340,
PH01000025G0550, PH01000376G0360, PH01000534G0060, PH01003781G0010, PH01000004G1570, PH01002221G0070, PH01000364G1120, PH01000932G0720, PH01001055G0530, PH01002045G0040, PH01001936G0240, PH01000227G0430, PH01001155G0120, PH01000033G2310, PH01002143G0170, PH01005694G0060, PH01000556G0420, PH01000477G0530, PH01000538G0420, PH01000027G0820, PH01003339G0020, PH01001976G0030, PH01000664G0660, PH01002351G0200, PH01000657G0460,
PH01000120G0050, PH01000770G0560, PH01002324G0330, PH01001302G0050, PH01000040G1430, PH01001286G0560, PH01001673G0200, PH01001432G0330, PH01000244G0630, PH01001686G0330, PH01002045G0220, PH01000065G0300, PH01000024G0700, PH01000056G0440, PH01000019G2280, PH01002520G0130, PH01001994G0060, PH01001382G0180, PH01000019G1840, PH01001676G0170, PH01001685G0420, PH01000065G0180, PH01000238G0180, PH01002547G0030, PH01000057G1650,
PH01002346G0340, PH01001088G0220, PH01000260G1030, PH01003437G0140, PH01000104G1000, PH01000896G0290, PH01005104G0050, PH01000296G0390, PH01000000G6290, PH01000006G3570, PH01000437G0630, PH01001001G0210, PH01000217G0340, PH01004090G0060, PH01000417G0920, PH01001585G0430, PH01000101G0740, PH01004038G0030, PH01000846G0450, PH01000264G0120, PH01010620G0010, PH01000685G0620, PH01002041G0200, PH01002249G0290, PH01000068G1920,
PH01000740G0230, PH01000158G0510, PH01000427G0450, PH01002244G0340, PH01001474G0270, PH01000922G0240, PH01005217G0040, PH01002823G0320, PH01000110G1100, PH01003464G0010, PH01000471G0140, PH01000261G0530, PH01002560G0030, PH01001890G0330, PH01000445G0400, PH01001742G0330, PH01001714G0270, PH01000974G0330, PH01000301G0690, PH01001197G0030, PH01000087G0220, PH01000355G0970, PH01002267G0020, PH01005253G0070, PH01001610G0110,
PH01000087G0960, PH01000163G0150, PH01000892G0170, PH01002945G0240, PH01000818G0140, PH01001051G0040, PH01001619G0270, PH01001519G0070, PH01000668G0350, PH01001952G0190, PH01000943G0170, PH01000564G0240, PH01000359G0640, PH01004961G0020, PH01001295G0060, PH01001165G0550, PH01000142G0520, PH01002343G0080, PH01000130G1160, PH01000797G0690, PH01004536G0090, PH01004245G0020, PH01000839G0280, PH01004010G0120, PH01001238G0150,
PH01000214G1110, PH01001592G0370, PH01000433G0980, PH01000240G0320, PH01004833G0020, PH01000569G0180, PH01001075G0130, PH01000140G0530, PH01000164G0630, PH01000019G2150, PH01000299G0600, PH01001592G0470, PH01001057G0580, PH01000277G0430, PH01000731G0480, PH01001738G0130, PH01002063G0260, PH01002900G0160, PH01000008G1030, PH01004879G0040, PH01000287G0620, PH01000855G0230, PH01006571G0030, PH01000914G0240, PH01000783G0270,
PH01002155G0240, PH01000871G0120, PH01002662G0170, PH01000018G0620, PH01003126G0140, PH01000209G0270, PH01001045G0370, PH01000753G0680, PH01001329G0490, PH01000262G1000, PH01000048G0660, PH01000225G1470, PH01001902G0330, PH01000311G1080, PH01002045G0300, PH01000514G0330, PH01003599G0040, PH01000463G0070, PH01000745G0550, PH01000070G1470, PH01001608G0150, PH01001279G0250, PH01003638G0010, PH01000213G0510, PH01000367G1100,
PH01000544G0630, PH01001446G0280, PH01008027G0010, PH01000466G0960, PH01000253G0120, PH01003169G0120, PH01000225G1300, PH01001650G0390, PH01003339G0160, PH01000280G0620, PH01000612G0250, PH01276499G0010, PH01005113G0070, PH01000558G0420, PH01029494G0010, PH01003071G0200, PH01001761G0190, PH01000232G0140, PH01001938G0310, PH01000704G0450, PH01000138G1240, PH01000020G1640, PH01000514G0400, PH01000309G1270, PH01001300G0540,
PH01000131G0830, PH01000028G0330, PH01000468G0490, PH01000086G1560, PH01003425G0070, PH01001969G0040, PH01004403G0060, PH01002796G0050, PH01003447G0090, PH01001325G0580, PH01000366G0500, PH01003376G0110, PH01000319G0780, PH01000051G1170, PH01001567G0460, PH01000033G0290, PH01000080G0740, PH01000802G0390, PH01003012G0130, PH01001186G0290, PH01002243G0270, PH01000928G0230, PH01000019G1420, PH01001451G0080, PH01002238G0310,
PH01000309G0360, PH01000584G0130, PH01000892G0410, PH01001272G0140, PH01002262G0290, PH01000716G0680, PH01000164G0070, PH01001035G0370, PH01000846G0040, PH01008088G0020, PH01000428G0920, PH01000170G1170, PH01005347G0090, PH01002259G0180, PH01001678G0190, PH01001539G0130, PH01002634G0120, PH01002221G0150, PH01000622G0670, PH01005412G0060, PH01000028G1610, PH01002691G0060, PH01000873G0470, PH01004090G0100, PH01000267G0420,
PH01001273G0010, PH01000185G0880, PH01000915G0510, PH01000318G0580, PH01001405G0440, PH01000190G0370, PH01001615G0350, PH01003216G0190, PH01001600G0390, PH01000640G0420, PH01000269G0360, PH01003291G0100, PH01000305G0700, PH01001935G0150, PH01000087G1010, PH01001005G0700, PH01001679G0290, PH01000299G1040, PH01001020G0160, PH01000037G0830, PH01002336G0270, PH01002540G0170, PH01001544G0320, PH01000572G0370, PH01000093G1740,
PH01001849G0270, PH01001186G0590, PH01001910G0200, PH01000047G0990, PH01002445G0060, PH01001269G0160, PH01001545G0250, PH01001001G0360, PH01000090G0560, PH01000458G0440, PH01001538G0080, PH01001508G0160, PH01002274G0070, PH01000528G0010, PH01000439G0650, PH01002530G0010, PH01000866G0550, PH01000695G0540, PH01000432G0860, PH01000515G0560, PH01002854G0060, PH01000121G0290, PH01000778G0550, PH01000980G0320, PH01002405G0090,
PH01000524G0930, PH01000120G1370, PH01000173G0130, PH01001988G0310, PH01000907G0020, PH01000084G0800, PH01000029G1290, PH01000218G0630, PH01001297G0530, PH01001297G0380, PH01000302G0510, PH01005853G0060, PH01000539G0530, PH01001577G0380, PH01000007G3010, PH01005794G0050, PH01002186G0050, PH01002201G0070, PH01000027G1830, PH01000836G0310, PH01000580G0050, PH01002828G0040, PH01004631G0010, PH01001705G0320, PH01001688G0350,
PH01000620G0350, PH01000359G0240, PH01002856G0240, PH01004233G0150, PH01002253G0140, PH01000038G1530, PH01000716G0380, PH01000930G0290, PH01005331G0090, PH01001232G0170, PH01000435G0980, PH01000969G0090, PH01000819G0550, PH01001905G0200, PH01003043G0010, PH01000567G0470, PH01001734G0430, PH01001543G0210, PH01000029G1340, PH01000343G0400, PH01000142G0870, PH01001748G0240, PH01000336G0030, PH01000268G0820, PH01000152G0340,
PH01003622G0210, PH01000104G1330, PH01000043G0510, PH01000133G0580, PH01000023G1300, PH01002850G0170, PH01001997G0240, PH01000164G0060, PH01000337G0250, PH01000110G0110, PH01000371G1070, PH01000049G1230, PH01000127G0320, PH01007266G0020, PH01001798G0410, PH01001947G0140, PH01000073G0920, PH01000850G0320, PH01000008G3080, PH01004547G0060, PH01002612G0130, PH01002984G0100, PH01000218G0350, PH01000024G1030, PH01000995G0050,
PH01001333G0190, PH01004763G0040, PH01003247G0040, PH01002919G0020, PH01000034G2180, PH01000378G0180, PH01000010G0610, PH01000068G1650, PH01000680G0160, PH01000991G0700, PH01001842G0260, PH01000556G0340, PH01000844G0600, PH01001512G0230, PH01000001G0710, PH01000049G0580, PH01000231G0020, PH01001135G0150, PH01000011G3030, PH01002293G0100, PH01003119G0030, PH01001115G0500, PH01006045G0050, PH01000602G0360, PH01001266G0090,
PH01001814G0060, PH01005173G0070, PH01000288G0160, PH01001799G0410, PH01003072G0130, PH01004426G0030, PH01000489G0200, PH01000722G0190, PH01000069G0020, PH01000397G0590, PH01002777G0070, PH01001046G0270, PH01000103G0970, PH01000082G0090, PH01000004G3030, PH01001339G0410, PH01000449G0040, PH01001320G0420, PH01001325G0340, PH01004152G0030, PH01004706G0090, PH01001151G0370, PH01000215G0610, PH01004710G0110, PH01000036G0630,
PH01000290G1080, PH01003099G0050, PH01000857G0540, PH01000982G0640, PH01003233G0120, PH01000483G0040, PH01000119G0260, PH01000881G0330, PH01001549G0490, PH01004121G0050, PH01003569G0100, PH01001169G0340, PH01003559G0130, PH01000867G0210, PH01050322G0010, PH01000489G0550, PH01002911G0010, PH01003156G0040, PH01001659G0140, PH01001422G0240, PH01000612G0410, PH01004602G0140, PH01001039G0450, PH01000289G0810, PH01027350G0010,
PH01000804G0180, PH01000471G0210, PH01001431G0050, PH01002681G0040, PH01002512G0320, PH01000211G0790, PH01001540G0230, PH01004369G0010, PH01001917G0180, PH01001783G0150, PH01002585G0060, PH01000455G0560, PH01000139G0610, PH01000616G0280, PH01001136G0170, PH01000252G1050, PH01005827G0010, PH01005809G0030, PH01000693G0460, PH01001632G0180, PH01000012G1040, PH01006165G0030, PH01000808G0380, PH01000081G1620, PH01000322G0140,
PH01003191G0130, PH01001400G0110, PH01000323G0290, PH01000625G0220, PH01001835G0310, PH01000387G0730, PH01001798G0260, PH01000584G0610, PH01000048G0270, PH01000092G1660, PH01001268G0140, PH01003181G0080, PH01000826G0720, PH01001314G0550, PH01002057G0330, PH01001155G0090, PH01000138G1410, PH01002988G0200, PH01003207G0210, PH01000145G0060, PH01001870G0450, PH01000439G0620, PH01000462G0390, PH01003857G0120, PH01000492G0610,
PH01003246G0120, PH01000617G0530, PH01003883G0030, PH01001011G0460, PH01000224G0780, PH01000898G0190, PH01000786G0340, PH01000390G0430, PH01000336G0590, PH01000399G0290, PH01001897G0270, PH01003019G0170, PH01001734G0310, PH01000814G0390, PH01000287G1140, PH01000130G1090, PH01000065G0660, PH01002544G0170, PH01001441G0320, PH01006418G0020, PH01001758G0090, PH01004123G0100, PH01000052G0510, PH01000360G0640, PH01002084G0220,
PH01002611G0110, PH01001406G0500, PH01003043G0040, PH01002830G0170, PH01000357G0230, PH01000192G1330, PH01004218G0110, PH01000766G0340, PH01001243G0350, PH01000323G0980, PH01001308G0330, PH01000369G0640, PH01000365G0050, PH01000049G2030, PH01000592G0380, PH01001515G0180, PH01004749G0080, PH01003452G0180, PH01003063G0260, PH01000716G0240, PH01002076G0230, PH01003993G0110, PH01003687G0140, PH01007809G0010, PH01000876G0250,
PH01000428G0330, PH01000055G1350, PH01000035G2090, PH01001683G0330, PH01000534G0160, PH01002516G0330, PH01000104G0010, PH01001756G0090, PH01000837G0150, PH01002429G0310, PH01000064G0280, PH01000637G0320, PH01000289G0290, PH01003277G0010, PH01000005G0590, PH01000623G0600, PH01000007G3600, PH01001472G0120, PH01000036G0350, PH01000032G2690, PH01000214G0180, PH01002087G0080, PH01000432G0470, PH01000094G0340, PH01000894G0740,
PH01000090G0680, PH01001237G0070, PH01001881G0030, PH01003525G0050, PH01000018G2350, PH01003384G0150, PH01000468G0190, PH01000309G0780, PH01002392G0070, PH01000885G0160, PH01000041G1410, PH01001178G0340, PH01000033G2130, PH01002763G0090, PH01000603G0020, PH01001484G0220, PH01001305G0260, PH01000703G0370, PH01000170G1280, PH01001536G0100, PH01005492G0020, PH01001303G0100, PH01000272G0880, PH01000612G0030, PH01000985G0130,
PH01000005G1500, PH01000872G0540, PH01001173G0100, PH01002282G0140, PH01003771G0070, PH01000522G0230, PH01001383G0070, PH01000055G2040, PH01001058G0440, PH01000042G1750, PH01001898G0030, PH01000524G0570, PH01000724G0090, PH01003499G0090, PH01000532G0700, PH01003701G0010, PH01003072G0190, PH01013782G0010, PH01000625G0190, PH01001487G0260, PH01000190G1320, PH01003138G0120, PH01000160G0440, PH01000622G0410, PH01000449G0030,
PH01000212G0170, PH01000853G0110, PH01003240G0050, PH01002782G0030, PH01001213G0120, PH01000382G0560, PH01000571G0200, PH01000547G0140, PH01000281G0890, PH01005530G0080, PH01001881G0300, PH01001968G0340, PH01004361G0020, PH01001751G0200, PH01000918G0580, PH01000524G0430, PH01000383G0570, PH01001276G0590, PH01000366G0980, PH01007660G0010, PH01000657G0310, PH01000595G0820, PH01000530G0360, PH01000407G0210, PH01002002G0220,
PH01000281G0080, PH01000001G0670, PH01002611G0200, PH01003565G0070, PH01001995G0100, PH01007504G0010, PH01001778G0300, PH01000604G0720, PH01000019G2330, PH01000278G0200, PH01002647G0150, PH01000499G0070, PH01000021G1320, PH01001068G0580, PH01001115G0420, PH01001016G0140, PH01001075G0530, PH01000906G0170, PH01002845G0120, PH01000829G0240, PH01000244G0580, PH01004248G0110, PH01001102G0470, PH01003446G0180, PH01006080G0010,
PH01000669G0160, PH01000056G0420, PH01001174G0310, PH01000053G2220, PH01000120G1380, PH01001404G0350, PH01000617G0240, PH01002609G0280, PH01002698G0140, PH01000513G0120, PH01000300G0060, PH01002889G0070, PH01000385G0120, PH01000918G0400, PH01000308G0710, PH01002028G0260, PH01002844G0060, PH01000356G0720, PH01005491G0060, PH01005827G0020, PH01001837G0230, PH01000253G0540, PH01001777G0170, PH01000000G0330, PH01001139G0200,
PH01002950G0020, PH01000435G0460, PH01001817G0340, PH01001182G0180, PH01000270G0760, PH01000151G1060, PH01002584G0300, PH01002557G0050, PH01000129G1420, PH01003034G0090, PH01002132G0230, PH01000284G0940, PH01003126G0090, PH01000166G0700, PH01000058G1590, PH01000721G0500, PH01000034G1040, PH01000016G0830, PH01001947G0150, PH01002634G0330, PH01000113G0020, PH01000755G0430, PH01004076G0020, PH01000417G0100, PH01003008G0100,
PH01001879G0110, PH01000620G0720, PH01000739G0530, PH01002353G0050, PH01001473G0390, PH01000365G0710, PH01002570G0180, PH01000623G0200, PH01001112G0460, PH01000532G0540, PH01000770G0540, PH01000546G0620, PH01000061G0730, PH01001657G0170, PH01008466G0020, PH01000673G0600, PH01001552G0200, PH01000734G0180, PH01001760G0260, PH01000626G0620, PH01002153G0330, PH01000439G0610, PH01001847G0080, PH01000435G0090, PH01000622G0210,
PH01000594G0190, PH01000105G0840, PH01000474G0460, PH01004459G0070, PH01000685G0110, PH01002571G0260, PH01000756G0180, PH01005477G0050, PH01003506G0060, PH01005526G0070, PH01002400G0180, PH01002710G0300, PH01002530G0270, PH01001578G0450, PH01001242G0230, PH01000212G0380, PH01000818G0750, PH01002122G0280, PH01000663G0690, PH01000200G0930, PH01000102G0720, PH01000228G1280, PH01000394G0440, PH01000047G1190, PH01000076G0790,
PH01000383G0900, PH01000675G0100, PH01000605G0240, PH01003089G0010, PH01006349G0040, PH01000019G1700, PH01001326G0350, PH01000116G1270, PH01000072G0870, PH01000589G0720, PH01001082G0140, PH01004537G0130, PH01003943G0030, PH01002487G0190, PH01000455G0890, PH01001763G0400, PH01003480G0110, PH01000276G1340, PH01000580G0700, PH01000995G0080, PH01000535G0450, PH01002008G0310, PH01000094G1490, PH01000718G0490, PH01000290G0020,
PH01005434G0050, PH01004818G0120, PH01001328G0350, PH01001267G0380, PH01001699G0360, PH01000919G0730, PH01000298G0820, PH01000015G0560, PH01000309G0740, PH01002683G0240, PH01000788G0030, PH01000410G1060, PH01000090G1280, PH01000936G0280, PH01000038G1840, PH01000110G0250, PH01000518G0660, PH01000181G0130, PH01002393G0210, PH01000364G0650, PH01000529G0230, PH01002303G0100, PH01006237G0030, PH01000347G0200, PH01002653G0210,
PH01000267G0680, PH01002058G0270, PH01003523G0260, PH01000145G0510, PH01000267G0590, PH01000816G0740, PH01000778G0010, PH01001140G0590, PH01002564G0030, PH01000156G0850, PH01002503G0110, PH01002772G0250, PH01000797G0240, PH01000681G0300, PH01068923G0010, PH01000601G0130, PH01000804G0440, PH01003368G0060, PH01001737G0080, PH01002036G0230, PH01000810G0850, PH01000131G1340, PH01000060G0050, PH01000489G0310, PH01003148G0100,
PH01000846G0010, PH01001418G0380, PH01156540G0010, PH01000102G1210, PH01004676G0020, PH01000589G0920, PH01001417G0140, PH01000010G1070, PH01000077G1380, PH01000302G0440, PH01000384G0380, PH01000621G0310, PH01003422G0180, PH01000603G0160, PH01001041G0100, PH01003665G0130, PH01001564G0250, PH01000003G3650, PH01000552G0430, PH01000456G0120, PH01002289G0110, PH01001167G0120, PH01000071G1670, PH01001620G0350, PH01001763G0380,
PH01000985G0550, PH01001604G0010, PH01000848G0700, PH01002168G0330, PH01000303G0990, PH01001359G0190, PH01003893G0130, PH01000549G0010, PH01005232G0010, PH01001331G0470, PH01002312G0240, PH01002035G0220, PH01000048G1360, PH01000316G0160, PH01002500G0060, PH01004200G0130, PH01002245G0250, PH01000240G0240, PH01003638G0120, PH01000066G1950, PH01000031G0410, PH01003639G0120, PH01001391G0160, PH01002971G0170, PH01004027G0110,
PH01000300G0540, PH01001095G0270, PH01001760G0290, PH01001634G0140, PH01004802G0020, PH01000693G0390, PH01002103G0240, PH01000032G1630, PH01000145G0910, PH01000339G1080, PH01001372G0040, PH01001287G0120, PH01000205G0600, PH01000530G0430, PH01000003G0730, PH01000551G0800, PH01002499G0240, PH01001897G0340, PH01001538G0330, PH01002421G0060, PH01000029G2170, PH01001571G0100, PH01000255G0050, PH01000150G0690, PH01001355G0430,
PH01000321G1030, PH01002347G0200, PH01000640G0540, PH01001661G0060, PH01000269G0370, PH01000467G0640, PH01001658G0060, PH01000124G0720, PH01005090G0060, PH01086705G0010, PH01000895G0010, PH01000215G0900, PH01000361G0630, PH01000972G0490, PH01002245G0100, PH01000106G1290, PH01000471G0800, PH01000049G1420, PH01000835G0370, PH01001506G0290, PH01000980G0300, PH01000212G0990, PH01002517G0200, PH01000858G0530, PH01000195G0960,
PH01000666G0700, PH01002615G0140, PH01002872G0060, PH01003849G0070, PH01000133G0570, PH01000398G0300, PH01000507G1070, PH01001276G0430, PH01000439G0530, PH01000625G0050, PH01003758G0080, PH01000261G1190, PH01001050G0190, PH01000308G0850, PH01000027G2150, PH01001562G0010, PH01000015G0610, PH01000427G0640, PH01000607G0650, PH01001066G0390, PH01000456G0940, PH01000144G0770, PH01000002G2840, PH01001674G0260, PH01000191G0360,
PH01003372G0140, PH01000280G0880, PH01000144G0520, PH01000006G0350, PH01000134G1300, PH01004868G0060, PH01000004G2220, PH01005076G0050, PH01000481G0130, PH01000570G0480, PH01001034G0040, PH01001785G0400, PH01000726G0380, PH01000571G0770, PH01000437G0170, PH01000068G1000, PH01001092G0270, PH01000106G0720, PH01003407G0050, PH01000269G1000, PH01000357G0340, PH01001959G0390, PH01000049G0480, PH01001125G0270, PH01002242G0280,
PH01000925G0160, PH01001533G0330, PH01000594G0210, PH01002302G0280, PH01001530G0250, PH01001232G0500, PH01000581G0840, PH01000299G1220, PH01004108G0110, PH01000323G0640, PH01000625G0660, PH01004591G0010, PH01002036G0100, PH01000058G0980, PH01001091G0290, PH01001615G0280, PH01000364G1140, PH01004029G0080, PH01000078G0450, PH01000122G0370, PH01003658G0150, PH01000767G0430, PH01001490G0470, PH01002063G0180, PH01002340G0150,
PH01000299G0810, PH01001501G0370, PH01000940G0300, PH01002101G0020, PH01001610G0530, PH01000031G0500, PH01000261G1080, PH01000425G0420, PH01000099G0140, PH01000293G0740, PH01001470G0190, PH01003477G0120, PH01004889G0040, PH01001239G0590, PH01000310G0170, PH01001111G0270, PH01000048G0850, PH01001925G0330, PH01002164G0210, PH01005035G0010, PH01000870G0220, PH01000152G1440, PH01001142G0110, PH01001300G0350, PH01001405G0090,
PH01001811G0060, PH01000534G0860, PH01000648G0180, PH01000793G0040, PH01000690G0750, PH01000134G1480, PH01000122G1000, PH01003619G0110, PH01000556G0590, PH01001289G0130, PH01000339G0200, PH01000045G1690, PH01000339G0720, PH01002317G0110, PH01000101G0150, PH01000260G0250, PH01000820G0220, PH01001892G0060, PH01000480G0400, PH01000666G0920, PH01000271G0680, PH01000037G0430, PH01002565G0100, PH01000259G0530, PH01005081G0040,
PH01004533G0060, PH01000142G0150, PH01000217G0880, PH01000797G0820, PH01000765G0300, PH01001533G0300, PH01000065G0040, PH01001315G0360, PH01000788G0330, PH01006245G0040, PH01000822G0110, PH01000036G0080, PH01000028G2160, PH01002325G0220, PH01001706G0050, PH01000383G0550, PH01000420G0650, PH01000068G0320, PH01000723G0660, PH01004998G0090, PH01001328G0600, PH01000906G0020, PH01000448G0740, PH01000146G0900, PH01001916G0120,
PH01000093G0680, PH01000005G2590, PH01000273G0960, PH01000478G0920, PH01004717G0050, PH01001170G0420, PH01000469G0470, PH01000434G0750, PH01000050G1790, PH01000421G0640, PH01000638G0140, PH01000466G1030, PH01001563G0320, PH01000473G0940, PH01000098G0690, PH01000457G0620, PH01000271G0220, PH01001479G0370, PH01000724G0850, PH01004347G0010, PH01008088G0010, PH01000005G3710, PH01000000G1840, PH01000015G2470, PH01000245G0870
